A KEGG organism pathway
Organism: Halosimplex pelagicum (Prokaryotes > Archaea > Methanobacteriota > Halosimplex)
Projected from a reference pathway through KEGG orthologs, so not all of it need apply to this organism.

Reactions:
  UDP-glucose => UDP-glucuronate. UDP-glucose + H2O + 2 NAD+ <=> UDP-glucuronate + 2 NADH + 2 H+ (R00286, EC 1.1.1.22). Catalysed by UDPglucose 6-dehydrogenase: HZS54_07705.
  D-Glucose 1-phosphate => dTDP-glucose. dTTP + D-Glucose 1-phosphate <=> Diphosphate + dTDP-glucose (R02328, EC 2.7.7.24). Catalysed by glucose-1-phosphate thymidylyltransferase: HZS54_05435, HZS54_05890, HZS54_06350, HZS54_15030, HZS54_24640; UDP-N-acetylglucosamine diphosphorylase / glucose-1-phosphate thymidylyltransferase / UDP-N-acetylgalactosamine diphosphorylase / glucosamine-1-phosphate N-acetyltransferase / galactosamine-1-phosphate N-acetyltransferase: HZS54_19110.
  UDP-N-acetyl-alpha-D-glucosamine => UDP-N-acetyl-2-amino-2-deoxy-D-glucuronate. UDP-N-acetyl-alpha-D-glucosamine + 2 NAD+ + H2O <=> UDP-N-acetyl-2-amino-2-deoxy-D-glucuronate + 2 NADH + 2 H+ (R00421, EC 1.1.1.136). Catalysed by UDP-N-acetyl-D-glucosamine dehydrogenase: HZS54_05955.
  UDP-N-acetyl-2-amino-2-deoxy-D-glucuronate => UDP-2-acetamido-2-deoxy-alpha-D-ribo-hex-3-uluronate. UDP-N-acetyl-2-amino-2-deoxy-D-glucuronate + NAD+ <=> UDP-2-acetamido-2-deoxy-alpha-D-ribo-hex-3-uluronate + NADH + H+ (R10140, EC 1.1.1.335). Catalysed by UDP-N-acetyl-2-amino-2-deoxyglucuronate dehydrogenase: HZS54_01075, HZS54_25835.
  UDP-N-acetyl-alpha-D-glucosamine <=> UDP-N-acetyl-D-mannosamine (R00420, EC 5.1.3.14). Catalysed by UDP-N-acetylglucosamine 2-epimerase (non-hydrolysing): wecB (HZS54_05795).
  D-Mannose 1-phosphate <=> GDP-mannose. GTP + D-Mannose 1-phosphate <=> Diphosphate + GDP-mannose (R00885, EC 2.7.7.13). Catalysed by mannose-1-phosphate guanylyltransferase: HZS54_24850.
  N-Acetyl-alpha-D-glucosamine 1-phosphate => UDP-N-acetyl-alpha-D-glucosamine. UTP + N-Acetyl-alpha-D-glucosamine 1-phosphate <=> Diphosphate + UDP-N-acetyl-alpha-D-glucosamine (R00416, EC 2.7.7.23). Catalysed by UDP-N-acetylglucosamine diphosphorylase / glucose-1-phosphate thymidylyltransferase / UDP-N-acetylgalactosamine diphosphorylase / glucosamine-1-phosphate N-acetyltransferase / galactosamine-1-phosphate N-acetyltransferase: HZS54_19110.

Name of this pathway: O-Antigen nucleotide sugar biosynthesis - Halosimplex pelagicum
KEGG pathway hpel00541
Class: Metabolism > Glycan biosynthesis and metabolism
